Corynebacterium sp. LaCa54

Carbohydrate-active enzymes of this genome, by CAZy family (locus or protein name [GenBank protein]).
Taxonomy ID: 3391428
Lineage: cellular organisms; Bacteria; Bacillati; Actinomycetota; Actinomycetes; Mycobacteriales; Corynebacteriaceae; Corynebacterium; unclassified Corynebacterium
Glycoside Hydrolases (GH) in 14 proteins; GlycosylTransferases (GT) in 29 proteins; Carbohydrate Esterases (CE) in 5 proteins; Carbohydrate-Binding Modules (CBM) in 2 proteins

GH3
  ACLI1M_002170 [XMN49536.1]
GH13
  ACLI1M_000552 [XMN47989.1]
  ACLI1M_000998 [XMN48421.1]
GH25
  ACLI1M_001006 [XMN48429.1]
GH32
  ACLI1M_000911 [XMN48335.1]
GH76
  ACLI1M_002115 [XMN49483.1]
GH77
  ACLI1M_001759 (MalQ) [XMN49150.1]
GHnc
  ACLI1M_000819 [XMN48245.1]
  ACLI1M_001444 (fragment) [XMN48848.1]
  ACLI1M_000711 [XMN48140.1]
  ACLI1M_000695 [XMN48125.1]
  ACLI1M_000769 [XMN48195.1]
GT2
  ACLI1M_000161 [XMN47622.1]
  ACLI1M_001196 [XMN48609.1]
  ACLI1M_000610 [XMN48046.1]
  ACLI1M_002208 [XMN49573.1]
GT4
  ACLI1M_001597 [XMN48999.1]
  ACLI1M_000336 [XMN47786.1]
  ACLI1M_000287 (MshA) [XMN47738.1]
  ACLI1M_001339 [XMN48750.1]
  ACLI1M_001680 [XMN49077.1]
  ACLI1M_002177 [XMN49543.1]
  ACLI1M_000912 (GlgA) [XMN48336.1]
  ACLI1M_001681 [XMN49078.1]
GT4+GT4
  ACLI1M_001672 [XMN49069.1]
GT20
  ACLI1M_002017 [XMN49385.1]
GT28
  ACLI1M_001574 (MurG) [XMN48976.1]
GT35
  ACLI1M_001515 [XMN48919.1]
GT39
  ACLI1M_000762 [XMN48188.1]
GT51
  ACLI1M_002275 [XMN49637.1]
  ACLI1M_000226 [XMN47679.1]
GT53
  ACLI1M_000153 [XMN47614.1]
GT81
  ACLI1M_000907 [XMN48331.1]
GT85
  ACLI1M_000154 [XMN47615.1]
GT87
  ACLI1M_001031 [XMN48454.1]
  ACLI1M_001593 (fragment) [XMN48995.1]
  ACLI1M_002088 [XMN49456.1]
GT89
  ACLI1M_002205 [XMN49570.1]
GT119
  ACLI1M_000051 [XMN47517.1]
  ACLI1M_001575 [XMN48977.1]
GTnc
  ACLI1M_001675 [XMN49072.1]
CE1
  ACLI1M_002204 [XMN49569.1]
  ACLI1M_002190 [XMN49556.1]
CE4
  ACLI1M_000032 [XMN47499.1]
CE14
  ACLI1M_000892 [XMN48316.1]
  ACLI1M_000846 (McA) [XMN48271.1]
CBM48+GH13
  ACLI1M_000997 (GlgB) [XMN48420.1]
  ACLI1M_001538 (GlgX) [XMN48942.1]